Pathway: Tryptophan metabolism - Paracoccus jeotgali
KEGG pathway paru00380
Organism: Paracoccus jeotgali (Prokaryotes > Bacteria > Alphaproteobacteria > Paracoccus)
The steps and any description are KEGG's general ones. This genome's genes are matched to them by orthology.
Class: Metabolism > Amino acid metabolism

Reactions
3-Hydroxy-L-kynurenine => 3-Hydroxyanthranilate. 3-Hydroxy-L-kynurenine + H2O <=> 3-Hydroxyanthranilate + L-Alanine (R02668, EC 3.7.1.3). Catalysed by kynureninase: kynU (CYR75_10950).
3-Hydroxyanthranilate => Cinnavalininate. 2 3-Hydroxyanthranilate + 4 Oxygen <=> Cinnavalininate + 2 Superoxide + 2 Hydrogen peroxide + 2 H+ (R02670, EC 1.11.1.6). Catalysed by catalase: CYR75_09295.
Indole-3-acetaldehyde => Indole-3-acetate. Indole-3-acetaldehyde + NAD+ + H2O <=> Indole-3-acetate + NADH + H+ (R02678, EC 1.2.1.3). Catalysed by aldehyde dehydrogenase (NAD+): CYR75_01225, CYR75_01750, CYR75_15670, CYR75_07640, CYR75_15105.
3-Indoleacetonitrile => Indole-3-acetate. 3-Indoleacetonitrile + 2 H2O <=> Indole-3-acetate + Ammonia (R03093, EC 3.5.5.1). Catalysed by nitrilase: CYR75_13455.
L-Formylkynurenine => Formylanthranilate. L-Formylkynurenine + H2O <=> Formylanthranilate + L-Alanine (R03936, EC 3.7.1.3). Catalysed by kynureninase: kynU.
L-Kynurenine => Anthranilate. L-Kynurenine + H2O <=> Anthranilate + L-Alanine (R00987, EC 3.7.1.3). Catalysed by kynureninase: kynU.
3-Hydroxykynurenamine => 4,8-Dihydroxyquinoline. 3-Hydroxykynurenamine + Oxygen <=> 4,8-Dihydroxyquinoline + Ammonia + Hydrogen peroxide (R04907, EC 1.4.3.4). Catalysed by monoamine oxidase: CYR75_10755.
2-Oxoadipate => Glutaryl-CoA. 2-Oxoadipate + CoA + NAD+ <=> Glutaryl-CoA + CO2 + NADH + H+ (R01933, EC 1.2.1.-). Catalysed by dihydrolipoyl dehydrogenase: lpdA (CYR75_02920), lpdA (CYR75_08520), CYR75_13580; 2-oxoglutarate dehydrogenase E2 component (dihydrolipoamide succinyltransferase): CYR75_02935.
Glutaryl-CoA => Crotonoyl-CoA. Glutaryl-CoA + Electron-transferring flavoprotein <=> Crotonoyl-CoA + Reduced electron-transferring flavoprotein + CO2 (R02488, EC 1.3.8.6). Catalysed by glutaryl-CoA dehydrogenase: CYR75_11595, CYR75_13475.
Crotonoyl-CoA => (S)-3-Hydroxybutanoyl-CoA. (S)-3-Hydroxybutanoyl-CoA <=> Crotonoyl-CoA + H2O (R03026, EC 4.2.1.17). Catalysed by 3-hydroxyacyl-CoA dehydrogenase / enoyl-CoA hydratase / 3-hydroxybutyryl-CoA epimerase: CYR75_03300.
(S)-3-Hydroxybutanoyl-CoA => Acetoacetyl-CoA. (S)-3-Hydroxybutanoyl-CoA + NAD+ <=> Acetoacetyl-CoA + NADH + H+ (R01975, EC 1.1.1.35). Catalysed by 3-hydroxyacyl-CoA dehydrogenase / enoyl-CoA hydratase / 3-hydroxybutyryl-CoA epimerase: CYR75_03300.
Acetoacetyl-CoA => Acetyl-CoA. 2 Acetyl-CoA <=> CoA + Acetoacetyl-CoA (R00238, EC 2.3.1.9). Catalysed by acetyl-CoA C-acetyltransferase: CYR75_01560, CYR75_11385, CYR75_15660, CYR75_02865, CYR75_11720, CYR75_03305, CYR75_13505.
5-Hydroxykynurenamine => 4,6-Dihydroxyquinoline. 5-Hydroxykynurenamine + H2O + Oxygen <=> 4,6-Dihydroxyquinoline + Ammonia + Hydrogen peroxide + H2O (R04908, EC 1.4.3.4). Catalysed by monoamine oxidase: CYR75_10755.
Serotonin => 5-Hydroxyindoleacetaldehyde. Serotonin + H2O + Oxygen <=> 5-Hydroxyindoleacetaldehyde + Ammonia + Hydrogen peroxide (R02908, EC 1.4.3.4). Catalysed by monoamine oxidase: CYR75_10755.
5-Hydroxyindoleacetaldehyde => 5-Hydroxyindoleacetate. 5-Hydroxyindoleacetaldehyde + NAD+ + H2O <=> 5-Hydroxyindoleacetate + H+ + NADH (R04903, EC 1.2.1.3). Catalysed by aldehyde dehydrogenase (NAD+): CYR75_01225, CYR75_01750, CYR75_15670, CYR75_07640, CYR75_15105.
Tryptamine => Indole-3-acetaldehyde. Tryptamine + H2O + Oxygen <=> Indole-3-acetaldehyde + Ammonia + Hydrogen peroxide (R02173, EC 1.4.3.4). Catalysed by monoamine oxidase: CYR75_10755.
